Pentose and glucuronate interconversion in Thermopolyspora flexuosa

Class: Carbohydrate metabolism. Proteins placed by automatic annotation (unreviewed entries).

Member: glucuronate isomerase (EC 5.3.1.12). Genes: uxaC (FHX40_3607, A0A543J1Z6)
  aldehydo-D-galacturonate = keto-D-tagaturonate [RHEA:27702]
  D-glucuronate = D-fructuronate [RHEA:13049]
